Glutathione biosynthesis in Leishmania mexicana MHOM/GT/2001/U1103

Class: Sulfur metabolism. Proteins placed by automatic annotation (unreviewed entries).

Sub-pathway: glutathione from L-cysteine and L-glutamate
Step 1 of 2: glutamate--cysteine ligase (EC 6.3.2.2). Genes: LMXM_18_1660 (E9ARV1)
  L-cysteine + L-glutamate + ATP = gamma-L-glutamyl-L-cysteine + ADP + phosphate + H(+) [RHEA:13285]
Step 2 of 2: glutathione synthase (EC 6.3.2.3). Genes: LMXM_14_0910 (E9APT6)
  gamma-L-glutamyl-L-cysteine + glycine + ATP = glutathione + ADP + phosphate + H(+) [RHEA:13557]
